Chorismate biosynthesis in Sphaerochaeta globosa str. Buddy

Class: Metabolic intermediate biosynthesis. Proteins placed by automatic annotation (unreviewed entries).

Sub-pathway: chorismate from D-erythrose 4-phosphate and phosphoenolpyruvate
Step 1 of 7: 3-deoxy-7-phosphoheptulonate synthase (EC 2.5.1.54). Genes: SpiBuddy_1752 (F0RWE5)
  D-erythrose 4-phosphate + phosphoenolpyruvate + H2O = 7-phospho-2-dehydro-3-deoxy-D-arabino-heptonate + phosphate [RHEA:14717]
Step 4 of 7: shikimate dehydrogenase (NADP(+)) (EC 1.1.1.25). Genes: aroE (SpiBuddy_0226, F0RXL6), aroE (SpiBuddy_1224, F0RYR3)
  shikimate + NADP(+) = 3-dehydroshikimate + NADPH + H(+) [RHEA:17737]
Step 5 of 7: shikimate kinase (EC 2.7.1.71). Genes: aroK (SpiBuddy_1228, F0RYR7)
  shikimate + ATP = 3-phosphoshikimate + ADP + H(+) [RHEA:13121]
Step 6 of 7: 3-phosphoshikimate 1-carboxyvinyltransferase (EC 2.5.1.19). Genes: aroA (SpiBuddy_1359, F0RVX2)
  3-phosphoshikimate + phosphoenolpyruvate = 5-O-(1-carboxyvinyl)-3-phosphoshikimate + phosphate [RHEA:21256]
Step 7 of 7: chorismate synthase (EC 4.2.3.5). Genes: aroC (SpiBuddy_1227, F0RYR6)
  5-O-(1-carboxyvinyl)-3-phosphoshikimate = chorismate + phosphate [RHEA:21020]
